Methylerythritol phosphate pathway

Organism: Capsella rubella
Source: Plant Reactome R-CRU-1119464; GO: isopentenyl diphosphate biosynthetic process, methylerythritol phosphate pathway (GO:0019288)

Inferred computationally, by protein orthology, from the curated rice pathway; names of forms and residue numbers follow that pathway's proteins.

Part of: Cofactor biosyntheses

Steps, following the curated links (steps without a link are placed after those that make their inputs):

Step 1. 1-deoxy-D-xylulose-5-phosphate synthase
GA3P + PYR => 1-deoxy-D-xylulose 5-phosphate + CO2
Compartment: plastid stroma
Catalyst: Carubv10000557m, 1-deoxy-D-xylulose-5-phosphate synthase activity (EC 2.2.1.7)
Where:
  GA3P = D-glyceraldehyde 3-phosphate(2-)
  PYR = pyruvate

Step 2. 2-C-methyl-D-erythritol-4-phosphate+NADP+->1-deoxy-D-xylulose 5-phosphate+NADPH
1-deoxy-D-xylulose 5-phosphate + NADPH => 2-C-methyl-D-erythritol-4-phosphate + NADP+
Compartment: plastid stroma
Catalyst: Carubv10026322m, 1-deoxy-D-xylulose-5-phosphate reductoisomerase activity (EC 1.1.1.267)
Where:
  2-C-methyl-D-erythritol-4-phosphate = 2-C-methyl-D-erythritol 4-(dihydrogen phosphate)
Follows, from another pathway: 1-deoxy-D-xylulose-5-phosphate synthase (in Pyridoxal 5'-phosphate biosynthesis)
Next: step 3

Step 3. 2-C-methyl-D-erythritol 4-phosphate cytidylyltransferase
2-C-methyl-D-erythritol-4-phosphate + CTP => 4-(cytidine 5'-diphospho)-2-C-methyl-D-erythritol + PPi
Compartment: plastid stroma
Catalyst: Carubv10018977m, 2-C-methyl-D-erythritol 4-phosphate cytidylyltransferase activity (EC 2.7.7.60)
Where:
  4-(cytidine 5'-diphospho)-2-C-methyl-D-erythritol = 4-CDP-2-C-methyl-D-erythritol
Next: step 4

Step 4. 4-(cytidine 5'-diphospho)-2-C-methyl-D-erythritol kinase
4-(cytidine 5'-diphospho)-2-C-methyl-D-erythritol + ATP => 2-phospho-4-(cytidine 5'-diphospho)-2-C-methyl-D-erythritol + ADP
Compartment: plastid stroma
Catalyst: Carubv10023327m, 4-(cytidine 5'-diphospho)-2-C-methyl-D-erythritol kinase activity (EC 2.7.1.148)
Where:
  2-phospho-4-(cytidine 5'-diphospho)-2-C-methyl-D-erythritol = 4-CDP-2-C-methyl-D-erythritol 2-phosphate
Next: step 5

Step 5. 2-C-methyl-D-erythritol 2,4-cyclodiphosphate synthase
2-phospho-4-(cytidine 5'-diphospho)-2-C-methyl-D-erythritol => 2-C-methyl-D-erythritol-2,4-cyclodiphosphate + cytidine 5'-monophosphate
Compartment: plastid stroma
Catalyst: 2-C-methyl-D-erythritol 2,4-cyclodiphosphate synthase., 2-C-methyl-D-erythritol 2,4-cyclodiphosphate synthase activity (EC 4.6.1.12)
Where:
  2-C-methyl-D-erythritol-2,4-cyclodiphosphate = 2-C-methyl-D-erythritol 2,4-cyclic diphosphate
  2-C-methyl-D-erythritol 2,4-cyclodiphosphate synthase. = any of Carubv10020891m, Carubv10027752m
Next: step 6

Step 6. 1-hydroxy-2-methyl-2-(E)-butenyl 4-diphosphate+H2O+a protein disulfide->2-C-methyl-D-erythritol-2,4-cyclodiphosphate+a protein dithiol
2-C-methyl-D-erythritol-2,4-cyclodiphosphate + a protein dithiol => 1-hydroxy-2-methyl-2-(E)-butenyl 4-diphosphate + a protein disulfide + H2O
Compartment: plastid stroma
Catalyst: Carubv10025946m, oxidoreductase activity, acting on CH or CH2 groups, disulfide as acceptor (EC 1.17.4)
Where:
  a protein dithiol = protein dithiol
  1-hydroxy-2-methyl-2-(E)-butenyl 4-diphosphate = (2E)-4-hydroxy-3-methylbut-2-en-1-yl diphosphate
  a protein disulfide = protein disulfide

Step 7. 1-hydroxy-2-methyl-2-(E)-butenyl 4-diphosphate+NAD(P)H+H+->delta3-isopentenyl-PP+NAD(P)++H2O
1-hydroxy-2-methyl-2-(E)-butenyl 4-diphosphate + NAD(P)H + H+ => IPPP + H2O + NAD(P)+
Compartment: plastid stroma
Catalyst: Carubv10004745m, 4-hydroxy-3-methylbut-2-enyl diphosphate reductase activity (EC 1.17.7.4)
Where:
  NAD(P)H = any of NADH, NADPH
  IPPP = isopentenyl diphosphate(3-)
  NAD(P)+ = any of NAD+, NADP+
Next: step 8
Leads on, in another pathway, to: isopentenyl-diphosphate delta-isomerase (in Mevalonate pathway)

Step 8. Isopentenyl-diphosphate delta-isomerase
IPPP => DMAPP
Compartment: plastid stroma
Where:
  DMAPP = prenyl diphosphate
Follows, from another pathway: diphosphomevalonate decarboxylase (in Mevalonate pathway)

Step 9. 1-hydroxy-2-methyl-2-(E)-butenyl 4-diphosphate+NAD(P)H+H+->dimethylallyl-PP+NAD(P)++H2O
1-hydroxy-2-methyl-2-(E)-butenyl 4-diphosphate + NAD(P)H + H+ => DMAPP + NAD(P)+ + H2O
Compartment: plastid stroma
Catalyst: Carubv10004745m, 4-hydroxy-3-methylbut-2-enyl diphosphate reductase activity (EC 1.17.7.4)

Members (8): Carubv10000557m, Carubv10004745m, Carubv10018977m, Carubv10020891m, Carubv10023327m, Carubv10025946m, Carubv10026322m, Carubv10027752m